A KEGG organism pathway
Organism: Nocardia terpenica (Prokaryotes > Bacteria > Actinomycetota > Nocardia)
Derived from the reference map by orthology, which does not show that the pathway is active here.

Reactions
p-Tolualdehyde => Toluate. p-Tolualdehyde + NADP+ + H2O <=> Toluate + NADPH + H+ (R05289, EC 1.2.1.28). Catalysed by benzaldehyde dehydrogenase (NAD): CRH09_31995.
2-Methylbenzaldehyde => o-Toluate. 2-Methylbenzaldehyde + NADP+ + H2O <=> o-Toluate + NADPH + H+ (R05663, EC 1.2.1.28). Catalysed by benzaldehyde dehydrogenase (NAD): CRH09_31995.
3-Methylbenzaldehyde => m-Methylbenzoate. 3-Methylbenzaldehyde + NADP+ + H2O <=> m-Methylbenzoate + NADPH + H+ (R05664, EC 1.2.1.28). Catalysed by benzaldehyde dehydrogenase (NAD): CRH09_31995.
2-Hydroxy-2,4-pentadienoate => 4-Hydroxy-2-oxopentanoate. 2-Hydroxy-2,4-pentadienoate + H2O <=> 4-Hydroxy-2-oxopentanoate (R02601, EC 4.2.1.80). Catalysed by 2-keto-4-pentenoate hydratase: CRH09_03195, CRH09_30215.
4-Hydroxy-2-oxopentanoate => Pyruvate + Acetaldehyde. Acetaldehyde + Pyruvate <=> 4-Hydroxy-2-oxopentanoate (R00750, EC 4.1.3.39). Catalysed by 4-hydroxy 2-oxovalerate aldolase: dmpG (CRH09_03205), dmpG (CRH09_30225), CRH09_31415.
Acetaldehyde <=> Acetyl-CoA. Acetaldehyde + CoA + NAD+ <=> Acetyl-CoA + NADH + H+ (R00228, EC 1.2.1.10). Catalysed by acetaldehyde dehydrogenase: CRH09_03200, CRH09_30220.
2-Hydroxy-5-methyl-cis,cis-muconic semialdehyde => 2-Hydroxy-5-methyl-cis,cis-muconate. 2-Hydroxy-5-methyl-cis,cis-muconic semialdehyde + NAD+ + H2O <=> 2-Hydroxy-5-methyl-cis,cis-muconate + NADH + H+ (R05353, EC 1.2.1.85). Catalysed by aminomuconate-semialdehyde/2-hydroxymuconate-6-semialdehyde dehydrogenase: CRH09_30210.
2-Hydroxy-5-methyl-cis,cis-muconate <=> 2-Oxo-5-methyl-cis-muconate (R05389, EC 5.3.2.6). Catalysed by 4-oxalocrotonate tautomerase: CRH09_00140.
2-Oxo-5-methyl-cis-muconate => 2-Hydroxy-cis-hex-2,4-dienoate. 2-Oxo-5-methyl-cis-muconate <=> 2-Hydroxy-cis-hex-2,4-dienoate + CO2 (R05374, EC 4.1.1.77). Catalysed by 2-oxo-3-hexenedioate decarboxylase: CRH09_30230.

Compounds on the reference map, across all species
Pyruvate; Acetyl-CoA; Acetaldehyde; Propanoyl-CoA; Propanal; 2-Hydroxy-2,4-pentadienoate; Toluate; 2,3-Dihydroxytoluene; 4-Hydroxy-2-oxopentanoate; 2-Hydroxy-6-keto-2,4-heptadienoate; p-Cymene; p-Cumic alcohol; 4-Isopropylbenzaldehyde; p-Cumate; cis-2,3-Dihydroxy-2,3-dihydro-p-cumate; 2,3-Dihydroxy-p-cumate; 2-Hydroxy-3-carboxy-6-oxo-7-methylocta-2,4-dienoate; 2-Hydroxy-6-oxo-7-methylocta-2,4-dienoate; 1,6-Dihydroxy-5-methylcyclohexa-2,4-dienecarboxylate; cis-1,2-Dihydroxy-4-methylcyclohexa-3,5-diene-1-carboxylate; 4-Methylcatechol; 1,2-Dihydroxy-6-methylcyclohexa-3,5-dienecarboxylate; p-Xylene; 4-Methylbenzyl alcohol; p-Tolualdehyde; 2-Hydroxy-5-methyl-cis,cis-muconic semialdehyde; 4-Hydroxy-2-oxohexanoic acid; m-Xylene; 3-Methylbenzaldehyde; m-Methylbenzoate; o-Xylene; 2-Methylbenzyl alcohol; 2-Methylbenzaldehyde; o-Toluate; 3-Methylbenzyl alcohol; 2-Hydroxy-5-methyl-cis,cis-muconate; 2-Oxo-5-methyl-cis-muconate; 2-Hydroxy-cis-hex-2,4-dienoate

The pathway described above: Xylene degradation - Nocardia terpenica
KEGG pathway ntp00622
Class: Metabolism > Xenobiotics biodegradation and metabolism

Related pathways
Glycolysis / Gluconeogenesis; Citrate cycle (TCA cycle); Toluene degradation; Propanoate metabolism
